A KEGG organism pathway
Organism: Treponema denticola (Prokaryotes > Bacteria > Spirochaetota > Treponema)
The steps and any description are KEGG's general ones. This genome's genes are matched to them by orthology.

## Reactions
  Anthraniloyl-CoA => 2-Methylquinolin-4-ol. Anthraniloyl-CoA + 2 Malonyl-CoA <=> 2-Methylquinolin-4-ol + 3 CO2 + 3 CoA (R12049, EC 2.3.1.-). Catalysed by acyl carrier protein: acpP (TDE_1026).
  Phosphoenolpyruvate <=> 3-Phosphonopyruvate (R00661, EC 5.4.2.9). Catalysed by phosphoenolpyruvate phosphomutase / 2-hydroxyethylphosphonate cytidylyltransferase: TDE_1413.
  3-Phosphonopyruvate => Phosphonoacetaldehyde. 3-Phosphonopyruvate <=> Phosphonoacetaldehyde + CO2 (R04053, EC 4.1.1.82). Catalysed by phosphonopyruvate decarboxylase: TDE_1414.
  2-Hydroxyethylphosphonate => Cytidine 5'-{[hydroxy(2-hydroxyethyl)phosphonoyl]phosphate}. 2-Hydroxyethylphosphonate + CTP <=> Cytidine 5'-{[hydroxy(2-hydroxyethyl)phosphonoyl]phosphate} + Diphosphate (R12498, EC 2.7.7.104). Catalysed by phosphoenolpyruvate phosphomutase / 2-hydroxyethylphosphonate cytidylyltransferase: TDE_1413.

The pathway described above: Biosynthesis of various antibiotics - Treponema denticola
KEGG pathway tde00998
Class: Metabolism > Biosynthesis of other secondary metabolites
